Pathway: Fructose and mannose metabolism - Alicyclobacillus sp. SO9
KEGG pathway alic00051
Organism: Alicyclobacillus sp. SO9 (Prokaryotes > Bacteria > Bacilli > Alicyclobacillus)
Projected from a reference pathway through KEGG orthologs, so not all of it need apply to this organism.
Only part of this genome's gene assignments is listed here.
Class: Metabolism > Carbohydrate metabolism

[Reactions]
- D-Fructose => D-Fructose 6-phosphate. ATP + D-Fructose <=> ADP + D-Fructose 6-phosphate (R00760, EC 2.7.1.4). Catalysed by fructokinase: GI364_08045.
- D-Fructose 6-phosphate => D-Fructose 1,6-bisphosphate. ATP + D-Fructose 6-phosphate <=> ADP + D-Fructose 1,6-bisphosphate (R00756, EC 2.7.1.11). Catalysed by 6-phosphofructokinase 1: pfkA (GI364_19260).
- D-Fructose 1,6-bisphosphate => D-Fructose 6-phosphate. D-Fructose 1,6-bisphosphate + H2O <=> D-Fructose 6-phosphate + Orthophosphate (R00762, EC 3.1.3.11). Catalysed by fructose-1,6-bisphosphatase II: glpX (GI364_23715).
- L-Rhamnose <=> L-Rhamnulose (R02437, EC 5.3.1.14). Catalysed by L-rhamnose isomerase / sugar isomerase: rhaI (GI364_18975).
- alpha-D-Glucose <=> D-Fructose (R00878, EC 5.3.1.5). Catalysed by xylose isomerase: xylA (GI364_18570).
- D-Allose 6-phosphate <=> D-Allulose 6-phosphate (R09030, EC 5.3.1.6). Catalysed by ribose 5-phosphate isomerase B: rpiB (GI364_09670), rpiB (GI364_23660).
